One subsystem of EMBL GEMs Humibacter albus DSM 18994, a genome-scale metabolic model of Humibacter albus DSM 18994: 7 reactions and 5 genes.
The model file names no subsystems; reactions are grouped by the subsystem or pathway that their identifiers have in BiGG, VMH, KEGG or MetaCyc, so a group may be only a fragment of its pathway.

1. 4 hydroxyphenylacetate 3 monooxygenase FADH2, EC 1.14.14.9
   Flavin adenine dinucleotide reduced + O2 + 4-Hydroxyphenylacetate → Flavin adenine dinucleotide oxidized + H2O + 3-4-Dihydroxyphenylacetate  (cytosol)

2. 3 4 dihydroxyphenylacetate 2 3 dioxygenase, EC 1.13.11.15
   O2 + 3-4-Dihydroxyphenylacetate → H+ + 2-Hydroxy-5-carboxymethylmuconate-Semialdehyde  (cytosol)

3. 4 carboxy 2 hydroxymuconate 6 semialdehyde dehydrogenase, EC 1.2.1.60
   H2O + Nicotinamide adenine dinucleotide + 2-Hydroxy-5-carboxymethylmuconate-Semialdehyde → 2 H+ + Nicotinamide adenine dinucleotide - reduced + 5-Carboxymethyl-2-hydroxymuconate  (cytosol)
   Genes: WP_022899045.1 or WP_022900798.1

4. 5 carboxymethyl 2 hydroxymuconate delta isomerase, EC 5.3.3.10
   5-Carboxymethyl-2-hydroxymuconate → 5-Carboxy-2-oxohept-3-enedioate  (cytosol)

5. 5 carboxy 2 oxohept 3 enedioate decarboxylation
   H+ + 5-Carboxy-2-oxohept-3-enedioate → CO2 + 2-Hydroxyhepta-2-4-dienedioate  (cytosol)
   Genes: WP_022899059.1

6. 2hh24dd hydratase
   H2O + 2-Hydroxyhepta-2-4-dienedioate → 4-Hydroxy-2-ketopimelate  (cytosol)
   Genes: WP_051143031.1

7. 4h2kpi Lyase, EC 4.1.2.52
   4-Hydroxy-2-ketopimelate → Pyruvate + Succinic semialdehyde  (cytosol)
   Genes: WP_022899048.1

Subsystem: 4 hydroxyphenylacetate catabolism